Organism: Mus musculus (translated from human by orthology)
Modification: phosphorylation
Evidence: text mining, prediction, high-throughput screens or automatic expansion of pathway diagrams; not curated as such by hand; the effect may be indirect

Proteins and sites reported downstream:
Metap2: Ser473 [REACH; PMID 22728270]

Upstream protein: Tgif1
Protein name: Homeobox protein TGIF1